Protein modification > targeting peptide maturation > mitochondrion > mitochondrial intermediate peptidase (OCT1/MIP)
Saccharum spontaneum, MapMan bin assignment (PLAZA 5.0)

Identifier: 18.11.2.4
Parent bin: Protein modification > targeting peptide maturation > mitochondrion

Genes assigned to this bin (2):
- Sspon.08G0003350-4D
- Sspon.08G0003350-3C
